Molybdopterin biosynthesis in Gottschalkia acidurici 9a

Class: Cofactor biosynthesis. Proteins placed by automatic annotation (unreviewed entries).

Member: molybdopterin molybdotransferase (EC 2.10.1.1). Genes: moeA1 (Curi_c16660, K0AXZ7), Curi_c29020 (K0B1L1), moeA3 (Curi_c29270, K0B1P8), moeA2 (Curi_c19110, K0B2U2), moeA4 (Curi_c29290, K0B4U4)
  adenylyl-molybdopterin + molybdate = Mo-molybdopterin + AMP + H(+) [RHEA:35047]
Member: GTP 3',8-cyclase (EC 4.1.99.22). Genes: moaA (Curi_c29240, K0B4U0)
  GTP + AH2 + S-adenosyl-L-methionine = (8S)-3',8-cyclo-7,8-dihydroguanosine 5'-triphosphate + 5'-deoxyadenosine + L-methionine + A + H(+) [RHEA:49576]
Member: cyclic pyranopterin monophosphate synthase (EC 4.6.1.17). Genes: moaC (Curi_c29230, K0B393)
  (8S)-3',8-cyclo-7,8-dihydroguanosine 5'-triphosphate = cyclic pyranopterin phosphate + diphosphate [RHEA:49580]
Other members. Genes: mogA (Curi_c29350, K0B619)
